One subsystem of EMBL GEMs Mycobacterium brisbanense JCM15654, a genome-scale metabolic model of Mycobacterium brisbanense JCM15654: 10 reactions and 9 genes.
The model file names no subsystems; reactions are grouped by the subsystem or pathway that their identifiers have in BiGG, VMH, KEGG or MetaCyc, so a group may be only a fragment of its pathway.

- H+ + NADPH + O2 + Palmitoyl-CoA (n-C16:0CoA) -> 2 H2O + Hexadecenoyl-CoA (n-C16:1CoA) + NADP+ in the cytosol. Palmitoyl CoA desaturase  n C160CoA   n C161CoA (EC 1.14.19.1), encoded by WP_029373649.1.
- H+ + NADPH + O2 + Stearoyl-CoA (n-C18:0CoA) -> 2 H2O + NADP+ + Octadecenoyl-CoA (n-C18:1CoA) in the cytosol. Stearoyl CoA desaturase  n C180CoA   n C181CoA (EC 1.14.19.1), encoded by WP_029369834.1 or WP_062830589.1.
- ATP + 7 CoA + 6 FAD + 6 H2O + 6 NAD+ + Tetradecanoate (n-C14:0) -> 7 Acetyl-CoA + AMP + 6 FADH2 + 6 H+ + 6 NADH + Diphosphate in the cytosol. Fatty acid oxidation (tetradecanoate), encoded by WP_029369774.1 and WP_062827667.1 and WP_062829097.1 and WP_062832040.1.
- ATP + 9 CoA + 7 FAD + 8 H2O + 8 NAD+ + Octadecenoate (n-C18:1) -> 9 Acetyl-CoA + AMP + 7 FADH2 + 8 H+ + 8 NADH + Diphosphate in the cytosol. FAO10, encoded by WP_029369774.1 and WP_062827667.1 and WP_062829097.1 and WP_062832040.1.
- ATP + 8 CoA + 6 FAD + 7 H2O + Hexadecenoate (n-C16:1) + 7 NAD+ -> 8 Acetyl-CoA + AMP + 6 FADH2 + 7 H+ + 7 NADH + Diphosphate in the cytosol. FAO11, encoded by WP_029369774.1 and WP_062827667.1 and WP_062829097.1 and WP_062832040.1.
- ATP + 8 CoA + 7 FAD + 7 H2O + Hexadecanoate (n-C16:0) + 7 NAD+ -> 8 Acetyl-CoA + AMP + 7 FADH2 + 7 H+ + 7 NADH + Diphosphate in the cytosol. Fatty acid oxidation (n-C16:0), encoded by WP_029369774.1 and WP_062827667.1 and WP_062829097.1 and WP_062832040.1.
- ATP + 9 CoA + 8 FAD + 8 H2O + 8 NAD+ + Octadecanoate (n-C18:0) -> 9 Acetyl-CoA + AMP + 8 FADH2 + 8 H+ + 8 NADH + Diphosphate in the cytosol. Fatty acid oxidation (octadecanoate), encoded by WP_029369774.1 and WP_062827667.1 and WP_062829097.1 and WP_062832040.1.
- 3 H+ + Malonyl-CoA + 2 NADPH + Octadecanoate (n-C18:0) -> CO2 + CoA + H2O + 2 NADP+ + Arachidic acid in the cytosol. FAS200, no gene assigned.
- H+ + Malonyl-CoA -> Acetyl-CoA + CO2 in the cytosol. Malonyl-CoA Decarboxylase cytoplasmic (EC 4.1.1.9), encoded by WP_062829005.1.
- H2O + Phosphatidyl 1D myo inositol -> 1,2-Diacyl-sn-glycerol (dihexadecanoyl, n-C16:0) + H+ + 1D-myo-Inositol 1-phosphate in the cytosol. PLCD, encoded by WP_084388323.1.

Subsystem: Fatty Acid Metabolism